One subsystem of EMBL GEMs Marinilabilia salmonicolor JCM 21150, a genome-scale metabolic model of Marinilabilia salmonicolor JCM 21150: 15 reactions and 10 genes.
The model file names no subsystems; reactions are grouped by the subsystem or pathway that their identifiers have in BiGG, VMH, KEGG or MetaCyc, so a group may be only a fragment of its pathway.

1. Alkaline phosphatase  Dihydroneopterin, EC 3.1.3.1
   2-Amino-4-hydroxy-6-(erythro-1,2,3-trihydroxypropyl)dihydropteridine triphosphate + 3 H2O → Dihydroneopterin + 2 H+ + 3 Phosphate  (cytosol)
   Genes: WP_010664445.1

2. Formimidoyltransferase cyclodeaminase reversible, EC 4.3.1.4
   2 H+ + 5forthf c → 5,10-Methenyltetrahydrofolate + Ammonium  (cytosol)

3. Methenyltetrahydrofolate cyclohydrolase, EC 3.5.4.9
   H2O + 5,10-Methenyltetrahydrofolate ⇌ 10-Formyltetrahydrofolate + H+  (cytosol)
   Genes: WP_010662627.1 or WP_010664793.1

4. Formyltetrahydrofolate deformylase, EC 3.5.1.10
   10-Formyltetrahydrofolate + H2O → Formate + H+ + 5,6,7,8-Tetrahydrofolate  (cytosol)
   Genes: WP_010663273.1

5. Formate-tetrahydrofolate ligase, EC 6.3.4.3
   ATP + Formate + 5,6,7,8-Tetrahydrofolate → 10-Formyltetrahydrofolate + ADP + Phosphate  (cytosol)
   Genes: WP_010662627.1 or WP_010664793.1

6. Formimidoyltransferase cyclodeaminase, EC 4.3.1.4
   L-Glutamate + 5forthf c ⇌ H+ + 5,6,7,8-Tetrahydrofolate + N-Formimidoyl-L-glutamate  (cytosol)
   Genes: WP_010664435.1

7. Methylenetetrahydrofolate dehydrogenase (NADP), EC 1.5.1.5
   5,10-Methylenetetrahydrofolate + NADP+ ⇌ 5,10-Methenyltetrahydrofolate + NADPH  (cytosol)
   Genes: WP_010662627.1

8. Tetrahydrofolate aminomethyltransferase, EC 2.1.2.10
   H2O + 5,10-Methenyltetrahydrofolate → 5-Formyltetrahydrofolate + H+  (cytosol)
   Genes: WP_010663087.1

9. 5-Formyltetrahydrofolate, EC 2.1.2.5
   5-Formyltetrahydrofolate + L-Glutamate + H+ → 5,6,7,8-Tetrahydrofolate + N-Formyl-L-glutamate  (cytosol)
   Genes: WP_010664435.1

10. Glycolaldehyde dehydrogenase, EC 1.2.1.21
   Glycolaldehyde + H2O + NAD+ → Glycolate + 2 H+ + NADH  (cytosol)

11. 2-amino-4-hydroxy-6-hydroxymethyldihydropteridine diphosphokinase
   ATP + 2 Amino 4 hydroxy 6 hydroxymethyl 7 8 dihydropteridine → AMP + H+ + 2 Amino 4 hydroxy 6 hydroxymethyl 7 8 dihydropteridine diphosphate  (cytosol)
   Genes: WP_010663836.1 or WP_010664881.1

12. Dihydropteroate synthase, EC 2.5.1.15
   4-Aminobenzoate + 2 Amino 4 hydroxy 6 hydroxymethyl 7 8 dihydropteridine diphosphate → Dihydropteroate + Diphosphate  (cytosol)
   Genes: WP_010665045.1

13. 5,10-methylenetetrahydrofolate reductase (NADH), EC 1.5.1.20
   2 H+ + 5,10-Methylenetetrahydrofolate + NADH → 5-Methyltetrahydrofolate + NAD+  (cytosol)
   Genes: WP_010663380.1

14. 5,10-methylenetetrahydrofolate reductase (NADH), EC 1.5.1.20
   H+ + 5,10-Methylenetetrahydrofolate + NADH → 5-Methyltetrahydrofolate + NAD+  (cytosol)
   Genes: WP_010663380.1

15. 5 10 methylenetetrahydrofolatereductase  NADPH, EC 1.5.1.20
   2 H+ + 5,10-Methylenetetrahydrofolate + NADPH → 5-Methyltetrahydrofolate + NADP+  (cytosol)
   Genes: WP_010663380.1

Genes: WP_010664445.1, WP_010665045.1, WP_010663273.1, WP_010662627.1, WP_010664793.1, WP_010664435.1, WP_010663836.1, WP_010664881.1, WP_010663380.1, WP_010663087.1

Subsystem: Folate Metabolism